Organism: Allium sativum
Source: MapMan bin assignment (PLAZA 5.0)

Aspartate oxidase (1):
Asa6G02408

Quinolinate synthase (1):
Asa6G06385

Quinolinate phosphoribosyl transferase (1):
Asa8G06191

MapMan bin: Coenzyme metabolism > NAD/NADP biosynthesis > de-novo pathway
Identifier: 7.9.1
Parent bin: Coenzyme metabolism > NAD/NADP biosynthesis
Child terms with annotated genes: Coenzyme metabolism > NAD/NADP biosynthesis > de-novo pathway > aspartate oxidase (1); Coenzyme metabolism > NAD/NADP biosynthesis > de-novo pathway > quinolinate synthase (1); Coenzyme metabolism > NAD/NADP biosynthesis > de-novo pathway > quinolinate phosphoribosyl transferase (1)
